# Solute transport > primary active transport > V-type ATPase complex > peripheral V1 subcomplex

Organism: Tripterygium wilfordii
Source: MapMan bin assignment (PLAZA 5.0)

Solute transport > primary active transport > V-type ATPase complex > peripheral V1 subcomplex > subunit A (2):
- TWI18G1026
- TWI75G0499

Solute transport > primary active transport > V-type ATPase complex > peripheral V1 subcomplex > subunit B (2):
TWI31G1031, TWI75G0321

Solute transport > primary active transport > V-type ATPase complex > peripheral V1 subcomplex > subunit C (2):
TWI34G1938, TWI60G1549

Solute transport > primary active transport > V-type ATPase complex > peripheral V1 subcomplex > subunit D (1):
- TWI60G0387

Solute transport > primary active transport > V-type ATPase complex > peripheral V1 subcomplex > subunit E (3):
- TWI60G1087
- TWI74G0972
- TWI81G0149

Solute transport > primary active transport > V-type ATPase complex > peripheral V1 subcomplex > subunit F (2):
TWI12G1100, TWI18G0751

Solute transport > primary active transport > V-type ATPase complex > peripheral V1 subcomplex > subunit G (4):
- TWI14G1241
- TWI15G0693
- TWI23G0663
- TWI81G0693

Solute transport > primary active transport > V-type ATPase complex > peripheral V1 subcomplex > subunit H (2):
TWI60G0615, TWI32G0704

Identifier: 24.1.1.2
Parent bin: Solute transport > primary active transport > V-type ATPase complex
Child terms with annotated genes: Solute transport > primary active transport > V-type ATPase complex > peripheral V1 subcomplex > subunit A (2); Solute transport > primary active transport > V-type ATPase complex > peripheral V1 subcomplex > subunit B (2); Solute transport > primary active transport > V-type ATPase complex > peripheral V1 subcomplex > subunit C (2); Solute transport > primary active transport > V-type ATPase complex > peripheral V1 subcomplex > subunit D (1); Solute transport > primary active transport > V-type ATPase complex > peripheral V1 subcomplex > subunit E (3); Solute transport > primary active transport > V-type ATPase complex > peripheral V1 subcomplex > subunit F (2); Solute transport > primary active transport > V-type ATPase complex > peripheral V1 subcomplex > subunit G (4); Solute transport > primary active transport > V-type ATPase complex > peripheral V1 subcomplex > subunit H (2)
